Organism: Setaria italica
Source: MapMan bin assignment (PLAZA 5.0)

Genes assigned to this bin (4):
Seita.1G055100, Seita.1G219800, Seita.3G309400, Seita.7G260000

MapMan bin: Phytohormone action > signalling peptides > NCRP (non-cysteine-rich-peptide) category > GLV/RGF/CLEL-peptide activity > RGF-precursor polypeptide
Identifier: 11.10.1.8.1
Parent bin: Phytohormone action > signalling peptides > NCRP (non-cysteine-rich-peptide) category > GLV/RGF/CLEL-peptide activity
